Pathway: Biotin metabolism - Pseudomonas kribbensis
KEGG pathway pke00780
Organism: Pseudomonas kribbensis (Prokaryotes > Bacteria > other Gammaproteobacteria > Pseudomonas)
Genes are placed on KEGG's reference pathway by orthology. The organism may not use every step.
Only part of this genome's gene assignments is listed here.
Class: Metabolism > Metabolism of cofactors and vitamins

[Pimeloyl-ACP biosynthesis, BioC-BioH pathway, malonyl-ACP => pimeloyl-ACP (module M00572, complete in this genome)]
(1) Malonyl-[acyl-carrier protein] => Malonyl-[acp] methyl ester. S-Adenosyl-L-methionine + Malonyl-[acyl-carrier protein] <=> S-Adenosyl-L-homocysteine + Malonyl-[acp] methyl ester (R09543, EC 2.1.1.197). Catalysed by malonyl-CoA O-methyltransferase: bioC (DLD99_26395).
(2) Malonyl-[acp] methyl ester => 3-Ketoglutaryl-[acp] methyl ester. Malonyl-[acp] methyl ester + Malonyl-[acyl-carrier protein] <=> 3-Ketoglutaryl-[acp] methyl ester + CO2 + Acyl-carrier protein (R10115, EC 2.3.1.179, 2.3.1.41). Catalysed by 3-oxoacyl-[acyl-carrier-protein] synthase I: DLD99_02430, DLD99_21120; 3-oxoacyl-[acyl-carrier-protein] synthase II: DLD99_02415, fabF (DLD99_20290), fabF (DLD99_20800).
(3) 3-Ketoglutaryl-[acp] methyl ester => 3-Hydroxyglutaryl-[acp] methyl ester. 3-Ketoglutaryl-[acp] methyl ester + NADPH + H+ <=> 3-Hydroxyglutaryl-[acp] methyl ester + NADP+ (R10116, EC 1.1.1.100). Catalysed by 3-oxoacyl-[acyl-carrier protein] reductase: DLD99_02420, DLD99_03625, DLD99_09605, fabG (DLD99_20810), DLD99_22760.
(4) 3-Hydroxyglutaryl-[acp] methyl ester => Enoylglutaryl-[acp] methyl ester. 3-Hydroxyglutaryl-[acp] methyl ester <=> Enoylglutaryl-[acp] methyl ester + H2O (R10117, EC 4.2.1.59). Catalysed by 3-hydroxyacyl-[acyl-carrier-protein] dehydratase: fabZ (DLD99_06320).
(5) Enoylglutaryl-[acp] methyl ester => Glutaryl-[acp] methyl ester. Enoylglutaryl-[acp] methyl ester + NADPH + H+ <=> Glutaryl-[acp] methyl ester + NADP+ (R10118, EC 1.3.1.10). Catalysed by enoyl-[acyl-carrier protein] reductase I: DLD99_11545.
(6) Glutaryl-[acp] methyl ester => 3-Ketopimeloyl-[acp] methyl ester. Glutaryl-[acp] methyl ester + Malonyl-[acyl-carrier protein] <=> 3-Ketopimeloyl-[acp] methyl ester + CO2 + Acyl-carrier protein (R10119, EC 2.3.1.179, 2.3.1.41). Catalysed by 3-oxoacyl-[acyl-carrier-protein] synthase I: DLD99_02430, DLD99_21120; 3-oxoacyl-[acyl-carrier-protein] synthase II: DLD99_02415, fabF.
(7) 3-Ketopimeloyl-[acp] methyl ester => 3-Hydroxypimeloyl-[acp] methyl ester. 3-Ketopimeloyl-[acp] methyl ester + NADPH + H+ <=> 3-Hydroxypimeloyl-[acp] methyl ester + NADP+ (R10120, EC 1.1.1.100). Catalysed by 3-oxoacyl-[acyl-carrier protein] reductase: DLD99_02420, DLD99_03625, DLD99_09605, fabG, DLD99_22760.
(8) 3-Hydroxypimeloyl-[acp] methyl ester => Enoylpimeloyl-[acp] methyl ester. 3-Hydroxypimeloyl-[acp] methyl ester <=> Enoylpimeloyl-[acp] methyl ester + H2O (R10121, EC 4.2.1.59). Catalysed by 3-hydroxyacyl-[acyl-carrier-protein] dehydratase: fabZ.
(9) Enoylpimeloyl-[acp] methyl ester => Pimeloyl-[acyl-carrier protein] methyl ester. Enoylpimeloyl-[acp] methyl ester + NADPH + H+ <=> Pimeloyl-[acyl-carrier protein] methyl ester + NADP+ (R10122, EC 1.3.1.10). Catalysed by enoyl-[acyl-carrier protein] reductase I: DLD99_11545.
(10) Pimeloyl-[acyl-carrier protein] methyl ester => Pimeloyl-[acyl-carrier protein]. Pimeloyl-[acyl-carrier protein] methyl ester + H2O <=> Pimeloyl-[acyl-carrier protein] + Methanol (R09725, EC 3.1.1.85). Catalysed by pimeloyl-[acyl-carrier protein] methyl ester esterase: DLD99_26400.

[Biotin biosynthesis, pimeloyl-ACP/CoA => biotin (module M00123, complete in this genome)]
(1) Pimeloyl-[acyl-carrier protein] => 8-Amino-7-oxononanoate. Pimeloyl-[acyl-carrier protein] + L-Alanine <=> 8-Amino-7-oxononanoate + Acyl-carrier protein + CO2 (R10124, EC 2.3.1.47). Catalysed by 8-amino-7-oxononanoate synthase: bioF (DLD99_26405).
(2) New starting compound: Pimeloyl-CoA => 8-Amino-7-oxononanoate. Pimeloyl-CoA + L-Alanine <=> 8-Amino-7-oxononanoate + CoA + CO2 (R03210, EC 2.3.1.47). Catalysed by 8-amino-7-oxononanoate synthase: bioF.
(3) 8-Amino-7-oxononanoate => 7,8-Diaminononanoate. S-Adenosyl-L-methionine + 8-Amino-7-oxononanoate <=> S-Adenosyl-4-methylthio-2-oxobutanoate + 7,8-Diaminononanoate (R03231, EC 2.6.1.62). Catalysed by adenosylmethionine---8-amino-7-oxononanoate aminotransferase: DLD99_26930.
(4) 7,8-Diaminononanoate => Dethiobiotin. ATP + 7,8-Diaminononanoate + CO2 <=> ADP + Orthophosphate + Dethiobiotin (R03182, EC 6.3.3.3). Catalysed by dethiobiotin synthetase: bioD (DLD99_26390).
(5) Dethiobiotin => Biotin. Dethiobiotin + Sulfur donor + 2 S-Adenosyl-L-methionine + 2 e- + 2 H+ <=> Biotin + 2 L-Methionine + 2 5'-Deoxyadenosine (R01078, EC 2.8.1.6). Catalysed by biotin synthase: bioB (DLD99_26410).

[Further reactions]
* 8-Amino-7-(carboxyamino)nonanoate => Dethiobiotin. 8-Amino-7-(carboxyamino)nonanoate + ATP <=> Dethiobiotin + ADP + Orthophosphate (R12934, EC 6.3.3.3). Catalysed by dethiobiotin synthetase: bioD.
* Biotin => Biotinyl-5'-AMP. ATP + Biotin <=> Diphosphate + Biotinyl-5'-AMP (R01074, EC 6.3.4.15). Catalysed by BirA family transcriptional regulator, biotin operon repressor / biotin---[acetyl-CoA-carboxylase] ligase: DLD99_25990.
* Biotinyl-5'-AMP => Holo-[carboxylase]. Biotinyl-5'-AMP + Apo-[carboxylase] <=> AMP + Holo-[carboxylase] (R05145, EC 6.3.4.15). Catalysed by BirA family transcriptional regulator, biotin operon repressor / biotin---[acetyl-CoA-carboxylase] ligase: DLD99_25990.

[Modules complete in this genome]
* Biotin biosynthesis, pimeloyl-ACP/CoA => biotin (M00123)
* Pimeloyl-ACP biosynthesis, BioC-BioH pathway, malonyl-ACP => pimeloyl-ACP (M00572)
